anthocyanin biosynthesis

Organism: Zea mays CML322
Source: MaizeGDB_E2P2_CML322 E2P2 pathway table (computationally predicted pathway/genome database)

Reactions in order:
1. a (2R,3S,4S)-leucoanthocyanidin + 2-oxoglutarate + dioxygen + H+ => an anthocyanidin with a 3-hydroxy group + succinate + CO2 + 2 H2O (EC 1.14.11.19; RXN-17677)
   no enzyme is linked to this step in the database
2. UDP-α-D-glucose + an anthocyanidin with a 3-hydroxy group => an anthocyanidin-3-O-β-D-glucoside + UDP + H+ (EC 2.4.1.115; 2.4.1.115-RXN)
   enzyme: anthocyanidin 3-O-glucosyltransferase, encoded by Zm00025ab083450, Zm00025ab111400, Zm00025ab179350, Zm00025ab204220, Zm00025ab204280, Zm00025ab334500, Zm00025ab388200

Genes (7): Zm00025ab083450, Zm00025ab111400, Zm00025ab179350, Zm00025ab204220, Zm00025ab204280, Zm00025ab334500, Zm00025ab388200

Identifier: PWY-5125
Synonyms: cyanidin 3-O-glucoside biosynthesis
Pathway class: Anthocyanin Biosynthesis
Linked pathways: leucopelargonidin and leucocyanidin biosynthesis; (2R,3S,4S)-leucopelargonidin -> leucopelargonidin and leucocyanidin biosynthesis; (2R,3S,4S)-leucocyanidin -> leucopelargonidin and leucocyanidin biosynthesis
Evidence in the reference record: experimental
References: PMID 11130659, 14561507, 16084717, 15282635, 12828368, 11960739, 11820759, 14552794, 16106293, 11796114, 16494872, 10074715, 11316805, 12240335, 15647808, 15807784, 8819318, 11743081, 3970546, 16464150, 15882656, 12586894, 10938372, 14675436, 11117881, 12789508, 15860424

Summary (from the reference record of this pathway):
General background: Anthocyanins are water-soluble, secondary plant products that constitute a major subgroup (about 15 to 20%) of flavonoids. Almost all vascular plants possess basic anthocyanins such as pelargonidin-3-O-glucoside and cyaniding-3-O-glucoside (this pathway) responsible for the red to magenta coloration of flowers and fruits and delphinidin-3-O-glucoside (anthocyanin biosynthesis (delphinidin 3-O-glucoside)) introducing blue tones to the floral organs of plants [PMID 11130659]. Anthocyanins play important roles as pigments of flowers and fruits in numerous plants across the plant kingdom to attract insects for pollination and act as protectants against UV-B irradiation [PMID 14561507]. They also exhibit anti-oxidant activities and therefore may serve as potential anticancer [PMID 16084717] and anti-arteriosclerosis compounds in human health [PMID 15282635] [PMID 12828368] [PMID 11960739]. Anthocyanines constitute biological active metabolites that also modulate inter-species relationships being intimately connected with the co-existence of plants with, e.g. insects, mammals, and birds [PMID 11820759]. About the pathway: Enzymes: The crucial step in this pathway is the oxidation of leucoanthocyanidins to generate respective cyanidins. Despite of intensive research over the last years (e.g. [PMID 14552794] [PMID 16106293]) this enzymatic step is still not completely understood and requires further study. Anthocyanidin synthase (ANS), a 2-oxoglutarate iron-dependent oxygenase, catalyzes the penultimate step in the biosynthesis of the anthocyanin class of flavonoids [PMID 11796114]. Anthocyanidin synthase catalyzes the in vitro conversion of leucoanthocyanidins to dihydroflavonol and flavonol intermediates (cis- and trans-isoforms) and to a minor degree anthocyanidins. In addition, (+)-catechin was found to be accepted by the ANS forming a 4,4-dimer of the oxidized (+)-catechin [PMID 16494872]. The formation of colored anthocyanidins such as pelargonidin and cyanidin from colorless leucoanthocyanidins (leucopelargonidin, leucocyanidin) was detected by the ANS-catalyzed reaction in the presence of ferrous ion, 2-oxoglutarate and ascorbate, being followed by acidification with HCI [PMID 10074715]. It has been shown that recombinant ANSs from several model plant species, snapdragon, petunia, torenia, and maize, catalyze the formation of anthocyanidins in vitro through a 2-oxoglutarate-dependent oxidation of corresponding leucoanthocyanidins [PMID 11316805]. Assuming that the site of initial oxidation is the same for anthocyanidin and dihydroflavonol formation, evidence is presented for initial oxidation at the C-3 position of the flavonoid C-ring and for two bifurcating steps during catalysis by anthocyanidin synthase [PMID 12240335]. It is assumed that the anthocyanidin synthase proceeds via stereospecific hydroxylation at the C-3 atom of the leucocyanidins which furthermore spontaneously dehydrate and finally form stable isomers, i.e. anthocyanidin pseudobase (3-flaven-2,3-diol). The other enzyme of the pathway, UDPG: flavonoid 3-O-glucosyltransferase (3-UGT) is considered as a final enzyme necessary for producing the earliest stable anthocyanin molecules in plant cells. Glucosylation is one of the most prominent modifications of compounds involved in plant secondary metabolism and often represents final steps within a pathway [PMID 15647808]. Flavonoid 3-O-glucosyltransferases catalyzing red to magenta colored anthocyanins have been identified in many plant genera such as Arabidopsis [PMID 15807784] and Gentiana [PMID 8819318]. Regulation: The flavonoid biosynthetic pathway belongs to one of the most intensely studied areas of plant secondary metabolism [PMID 11743081] and provides probably the best-investigated regulatory system in plants [PMID 15860424]. It has long been suggested that enzymes involved in the phenylpropanoid and flavonoid pathweay form multienzyme complexes that channel substrates towards required metabolic routes and entail a complex regulation [PMID 3970546]. Anthocyanin and proanthocyanin biosynthesis is basically regulated by transcription factors with MYB or helix-loop-helix (HLH) domains and a WD40 protein. Those proteins are able to mutually interact in response to the demand of the plant resulting in the activation of corresponding structural pigmentation genes [PMID 16464150] [PMID 15882656] [PMID 12586894]. Little is known so far what regulates the regulators, but light and plant hormones have been established to be central to the expression of anthocyanin biosynthetic genes [PMID 16464150]. Transport: Anthocyanins are known to be accumulated in vacuoles where the acidic environment finally causes the alteration from colorless to colored pigments. A growing body of evidence specifies that flavonoid synthesis takes place in the cytoplasm indicating that a transport step is involved in the overall biosynthesis scheme [PMID 16464150]. Genes encoding glutathione S-transferases (GST's) linked to the sequestration of anthocyanins into the tonoplast have been found in Petunia (AN9) [PMID 10938372], carnation [PMID 12789508] and Arabidopsis (TT19) [PMID 14675436]. Besides transporters that bind to certain anthocyanins and carry them to the vacuole special intravacuolar bodies, i.e. anthocyanic vacuolar inclusions (AVIs) have been found to be involved in the transport and/or accumulation of anthocyanins. They appear to serve as anthocyanin traps concentrating the pigments (preferentially anthocyanidin 3,5-diglycosides) to a proteinaceous matrix [PMID 11117881].
